Tetrahydrofolate interconversion in Hyphopichia burtonii NRRL Y-1933

Class: One-carbon metabolism. Proteins placed by automatic annotation (unreviewed entries).

Member: glycine hydroxymethyltransferase (EC 2.1.2.1). Genes: HYPBUDRAFT_109601 (A0A1E4RHW7), HYPBUDRAFT_151625 (A0A1E4RSI2)
  (6R)-5,10-methylene-5,6,7,8-tetrahydrofolate + glycine + H2O = (6S)-5,6,7,8-tetrahydrofolate + L-serine [RHEA:15481]
Member: methenyltetrahydrofolate cyclohydrolase (EC 3.5.4.9); methylenetetrahydrofolate dehydrogenase (NADP(+)) (EC 1.5.1.5); formate--tetrahydrofolate ligase (EC 6.3.4.3). Genes: HYPBUDRAFT_153919 (A0A1E4REU9), HYPBUDRAFT_151945 (A0A1E4RML9)
  (6R)-5,10-methenyltetrahydrofolate + H2O = (6R)-10-formyltetrahydrofolate + H(+) [RHEA:23700]
  (6R)-5,10-methylene-5,6,7,8-tetrahydrofolate + NADP(+) = (6R)-5,10-methenyltetrahydrofolate + NADPH [RHEA:22812]
  (6S)-5,6,7,8-tetrahydrofolate + formate + ATP = (6R)-10-formyltetrahydrofolate + ADP + phosphate [RHEA:20221]
Other members. Genes: HYPBUDRAFT_143204 (A0A1E4RE71), HYPBUDRAFT_148608 (A0A1E4RHS0)
